EMBL GEMs Streptomyces aidingensis CGMCC 4 5739: Nucleotide Metabolism
Organism: Streptomyces aidingensis CGMCC 4 5739
3 reactions and 3 genes.
The model file names no subsystems; reactions are grouped by the subsystem or pathway that their identifiers have in BiGG, VMH, KEGG or MetaCyc, so a group may be only a fragment of its pathway.

1. Adenylate kinase (Inorganic triphosphate) (ADK2), EC 2.7.4.3
   AMP + Inorganic triphosphate <-> ADP + Diphosphate  (cytosol)
   Genes: WP_093836639.1

2. CTP synthase  NH3 (CTPS1), EC 6.3.4.2
   ATP + Ammonium + UTP -> ADP + CTP + 2 H+ + Phosphate  (cytosol)
   Genes: WP_093841438.1

3. 5-Methylcytosine aminohydrolase (MCSNAH), EC 3.5.4.1
   H+ + H2O + 5-Methylcytosine <-> Ammonium + Thymine  (cytosol)
   Genes: WP_093840272.1

Genes: WP_093836639.1, WP_093841438.1, WP_093840272.1